A KEGG organism pathway
Organism: Nostoc punctiforme (Prokaryotes > Bacteria > Cyanobacteriota > Nostoc)
The steps and any description are KEGG's general ones. This genome's genes are matched to them by orthology.

Reactions:
- L-Tryptophan => L-Formylkynurenine. L-Tryptophan + Oxygen <=> L-Formylkynurenine (R00678, EC 1.13.11.11). Catalysed by tryptophan 2,3-dioxygenase: Npun_F3126.
- L-Formylkynurenine => L-Kynurenine. L-Formylkynurenine + H2O <=> Formate + L-Kynurenine (R01959, EC 3.5.1.9). Catalysed by arylformamidase: Npun_R2365.
- 3-Hydroxyanthranilate => Cinnavalininate. 2 3-Hydroxyanthranilate + 4 Oxygen <=> Cinnavalininate + 2 Superoxide + 2 Hydrogen peroxide + 2 H+ (R02670, EC 1.11.1.6). Catalysed by catalase: Npun_F5237.
- Indole-3-acetaldehyde => Indole-3-acetate. Indole-3-acetaldehyde + NAD+ + H2O <=> Indole-3-acetate + NADH + H+ (R02678, EC 1.2.1.3). Catalysed by aldehyde dehydrogenase (NAD+): Npun_F0840.
- (Indol-3-yl)acetamide => Indole-3-acetate. (Indol-3-yl)acetamide + H2O <=> Indole-3-acetate + Ammonia (R03096, EC 3.5.1.4). Catalysed by amidase: Npun_R4994.
- Formylanthranilate => Anthranilate. Formylanthranilate + H2O <=> Formate + Anthranilate (R00988, EC 3.5.1.9). Catalysed by arylformamidase: Npun_R2365.
- 3-Hydroxykynurenamine => 4,8-Dihydroxyquinoline. 3-Hydroxykynurenamine + Oxygen <=> 4,8-Dihydroxyquinoline + Ammonia + Hydrogen peroxide (R04907, EC 1.4.3.4). Catalysed by monoamine oxidase: Npun_R3302.
- 2-Oxoadipate => Glutaryl-CoA. 2-Oxoadipate + CoA + NAD+ <=> Glutaryl-CoA + CO2 + NADH + H+ (R01933, EC 1.2.1.-). Catalysed by dihydrolipoyl dehydrogenase: Npun_R4179; 2-oxoglutarate dehydrogenase E2 component (dihydrolipoamide succinyltransferase): Npun_F3162.
- 5-Hydroxy-N-formylkynurenine => 5-Hydroxykynurenine. 5-Hydroxy-N-formylkynurenine + H2O <=> 5-Hydroxykynurenine + Formate (R04911, EC 3.5.1.9). Catalysed by arylformamidase: Npun_R2365.
- 5-Hydroxykynurenamine => 4,6-Dihydroxyquinoline. 5-Hydroxykynurenamine + H2O + Oxygen <=> 4,6-Dihydroxyquinoline + Ammonia + Hydrogen peroxide + H2O (R04908, EC 1.4.3.4). Catalysed by monoamine oxidase: Npun_R3302.
- Serotonin => 5-Hydroxyindoleacetaldehyde. Serotonin + H2O + Oxygen <=> 5-Hydroxyindoleacetaldehyde + Ammonia + Hydrogen peroxide (R02908, EC 1.4.3.4). Catalysed by monoamine oxidase: Npun_R3302.
- 5-Hydroxyindoleacetaldehyde => 5-Hydroxyindoleacetate. 5-Hydroxyindoleacetaldehyde + NAD+ + H2O <=> 5-Hydroxyindoleacetate + H+ + NADH (R04903, EC 1.2.1.3). Catalysed by aldehyde dehydrogenase (NAD+): Npun_F0840.
- Tryptamine => Indole-3-acetaldehyde. Tryptamine + H2O + Oxygen <=> Indole-3-acetaldehyde + Ammonia + Hydrogen peroxide (R02173, EC 1.4.3.4). Catalysed by monoamine oxidase: Npun_R3302.

Name of this pathway: Tryptophan metabolism - Nostoc punctiforme
KEGG pathway npu00380
Class: Metabolism > Amino acid metabolism
